Protein homeostasis > ubiquitin-proteasome system > membrane-associated protein degradation > ER-associated protein degradation (ERAD) > delivery to proteasome > ubiquitin shuttling factor (RAD23)
Panicum hallii, MapMan bin assignment (PLAZA 5.0)

Identifier: 19.2.4.2.4.1
Parent bin: Protein homeostasis > ubiquitin-proteasome system > membrane-associated protein degradation > ER-associated protein degradation (ERAD) > delivery to proteasome

Genes assigned to this bin (4):
- Pahal.1G060700
- Pahal.2G259600
- Pahal.4G281300
- Pahal.6G207100
